L-kynurenine degradation in Blastococcus aggregatus

Class: Amino-acid degradation. Proteins placed by automatic annotation (unreviewed entries).

Sub-pathway: L-alanine and anthranilate from L-kynurenine
Step 1 of 1: kynureninase (EC 3.7.1.3). Genes: kynU (SAMN05660748_0117, A0A285UWS2)
  3-hydroxy-L-kynurenine + H2O = 3-hydroxyanthranilate + L-alanine + H(+) [RHEA:25143]
  L-kynurenine + H2O = anthranilate + L-alanine + H(+) [RHEA:16813]
